Pathway: Glyoxylate and dicarboxylate metabolism - Sphingomonas panacisoli
KEGG pathway spai00630
Organism: Sphingomonas panacisoli (Prokaryotes > Bacteria > Alphaproteobacteria > Sphingomonas)
Projected from a reference pathway through KEGG orthologs, so not all of it need apply to this organism.
Only part of this genome's gene assignments is listed here.
Class: Metabolism > Carbohydrate metabolism

Glyoxylate cycle (module M00012, complete in this genome):
Step 1: Acetyl-CoA + Oxaloacetate <=> Citrate. Citrate + CoA <=> Acetyl-CoA + H2O + Oxaloacetate (R00351, EC 2.3.3.1). Catalysed by citrate synthase: FPZ24_06755.
Step 2: Citrate <=> cis-Aconitate. Citrate <=> cis-Aconitate + H2O (R01325, EC 4.2.1.3). Catalysed by aconitate hydratase: acnA (FPZ24_05440).
Step 3: cis-Aconitate <=> Isocitrate. Isocitrate <=> cis-Aconitate + H2O (R01900, EC 4.2.1.3). Catalysed by aconitate hydratase: acnA.
Step 4: Isocitrate => Glyoxylate. Isocitrate <=> Succinate + Glyoxylate (R00479, EC 4.1.3.1). Catalysed by isocitrate/methylisocitrate lyase: FPZ24_04040.
Step 5: Acetyl-CoA + Glyoxylate => (S)-Malate. (S)-Malate + CoA <=> Acetyl-CoA + H2O + Glyoxylate (R00472, EC 2.3.3.9). Catalysed by malate synthase: FPZ24_05940. Alternatively: L-Malyl-CoA <=> Acetyl-CoA + Glyoxylate (R00473). Then: L-Malyl-CoA + H2O <=> (S)-Malate + CoA (R10612, EC 3.1.2.30). Catalysed by (3S)-malyl-CoA thioesterase: FPZ24_11710.
Step 6: (S)-Malate <=> Oxaloacetate. (S)-Malate + NAD+ <=> Oxaloacetate + NADH + H+ (R00342, EC 1.1.1.37). Catalysed by malate dehydrogenase: mdh (FPZ24_14185).

Propanoyl-CoA metabolism, propanoyl-CoA => succinyl-CoA (module M00741, complete in this genome):
Step 1: Propanoyl-CoA => (S)-Methylmalonyl-CoA. ATP + Propanoyl-CoA + HCO3- <=> ADP + Orthophosphate + (S)-Methylmalonyl-CoA (R01859, EC 6.4.1.3). Catalysed by propionyl-CoA carboxylase alpha subunit: FPZ24_01485; propionyl-CoA carboxylase beta subunit: FPZ24_01445.
Step 2: (S)-Methylmalonyl-CoA => (R)-Methylmalonyl-CoA. (R)-Methylmalonyl-CoA <=> (S)-Methylmalonyl-CoA (R02765, EC 5.1.99.1). Catalysed by methylmalonyl-CoA/ethylmalonyl-CoA epimerase: mce (FPZ24_01455).
Step 3: (R)-Methylmalonyl-CoA <=> Succinyl-CoA (R00833, EC 5.4.99.2). Catalysed by methylmalonyl-CoA mutase: scpA (FPZ24_01465).

Ethylmalonyl pathway (module M00373, partly present):
Step 1: Acetyl-CoA => Acetoacetyl-CoA. 2 Acetyl-CoA <=> CoA + Acetoacetyl-CoA (R00238, EC 2.3.1.16, 2.3.1.9). Catalysed by acetyl-CoA C-acetyltransferase: FPZ24_01030, FPZ24_02855, FPZ24_05945, FPZ24_10020, FPZ24_12795.
Step 2: Acetoacetyl-CoA => (R)-3-Hydroxybutanoyl-CoA. (R)-3-Hydroxybutanoyl-CoA + NADP+ <=> Acetoacetyl-CoA + NADPH + H+ (R01977, EC 1.1.1.36). Catalysed by acetoacetyl-CoA reductase: phbB (FPZ24_14020).
Step 3: (R)-3-Hydroxybutanoyl-CoA => Crotonoyl-CoA. Reaction R03027.
Step 4: Crotonoyl-CoA => (2S)-Ethylmalonyl-CoA. Reaction R09291.
Step 5: (2S)-Ethylmalonyl-CoA <=> (2R)-Ethylmalonyl-CoA (R09979, EC 5.1.99.1). Catalysed by methylmalonyl-CoA/ethylmalonyl-CoA epimerase: mce.
Step 6: (2R)-Ethylmalonyl-CoA => (2S)-Methylsuccinyl-CoA. Reaction R09292.
Step 7: (2S)-Methylsuccinyl-CoA => 2-Methylfumaryl-CoA. Reaction R09293.
Step 8: 2-Methylfumaryl-CoA => L-erythro-3-Methylmalyl-CoA. Reaction R05076.
Step 9: L-erythro-3-Methylmalyl-CoA => Propanoyl-CoA + Glyoxylate. Reaction R00934.
Step 10: Glyoxylate <=> L-Malyl-CoA. Reaction R00473.
Step 11: L-Malyl-CoA => (S)-Malate. Reaction R10612 (FPZ24_11710), as in step 5 of module M00012.
Step 12: From the product of step 9: Propanoyl-CoA => (S)-Methylmalonyl-CoA. Reaction R01859 (FPZ24_01485, FPZ24_01445), as in step 1 of module M00741.
Step 13: (S)-Methylmalonyl-CoA => (R)-Methylmalonyl-CoA. Reaction R02765 (mce), as in step 2 of module M00741.
Step 14: (R)-Methylmalonyl-CoA => Succinyl-CoA. Reaction R00833 (scpA), as in step 3 of module M00741.

Further reactions:
  2-Phosphoglycolate => Glycolate. 2-Phosphoglycolate + H2O <=> Glycolate + Orthophosphate (R01334, EC 3.1.3.18). Catalysed by phosphoglycolate phosphatase: FPZ24_03425, FPZ24_06220, FPZ24_14120.
  Hydrogen peroxide => Oxygen. 2 Hydrogen peroxide <=> Oxygen + 2 H2O (R00009, EC 1.11.1.6). Catalysed by catalase: FPZ24_11910.
  Glycine => L-Serine. 5,10-Methylenetetrahydrofolate + Glycine + H2O <=> Tetrahydrofolate + L-Serine (R00945, EC 2.1.2.1). Catalysed by glycine hydroxymethyltransferase: FPZ24_16560.
  Hydroxypyruvate => D-Glycerate. D-Glycerate + NAD+ <=> Hydroxypyruvate + NADH + H+ (R01388, EC 1.1.1.26). Catalysed by glyoxylate reductase: FPZ24_10035.
  Glycine => Ammonia. Glycine + Tetrahydrofolate + NAD+ <=> 5,10-Methylenetetrahydrofolate + Ammonia + CO2 + NADH + H+ (R01221, EC 1.4.1.27). Catalysed by glycine cleavage system P protein (glycine dehydrogenase) subunit 1: FPZ24_02735; glycine cleavage system P protein (glycine dehydrogenase) subunit 2: FPZ24_02740; dihydrolipoyl dehydrogenase: lpdA (FPZ24_05655), lpdA (FPZ24_14220); glycine cleavage system T protein (aminomethyltransferase): gcvT (FPZ24_02725); glycine cleavage system H protein: gcvH (FPZ24_02730).
  Glycolate <=> Glyoxylate. Glycolate + NAD+ <=> Glyoxylate + NADH + H+ (R00717, EC 1.1.1.26). Catalysed by glyoxylate reductase: FPZ24_10035.
  L-Glutamate => L-Glutamine. ATP + L-Glutamate + Ammonia <=> ADP + Orthophosphate + L-Glutamine (R00253, EC 6.3.1.2). Catalysed by glutamine synthetase: glnA (FPZ24_02990).
  Acetate => Acetyl-CoA. ATP + Acetate + CoA <=> AMP + Diphosphate + Acetyl-CoA (R00235, EC 6.2.1.1). Catalysed by acetyl-CoA synthetase: acs (FPZ24_01100).
  4-Hydroxy-2-oxoglutarate <=> Pyruvate + Glyoxylate (R00470, EC 4.1.3.42). Catalysed by 2-dehydro-3-deoxyphosphogluconate aldolase / (4S)-4-hydroxy-2-oxoglutarate aldolase: eda (FPZ24_09030).

Modules complete in this genome:
  Glyoxylate cycle (M00012)
  Propanoyl-CoA metabolism, propanoyl-CoA => succinyl-CoA (M00741)
  Glycine cleavage system (M00621)
